# Cell cycle organisation > DNA replication > elongation > DNA-tracking platform > PCNA sliding clamp loader complex

Organism: Triticum turgidum
Source: MapMan bin assignment (PLAZA 5.0)

Cell cycle organisation > DNA replication > elongation > DNA-tracking platform > PCNA sliding clamp loader complex > component RFC1 (2):
TRITD7Bv1G161760, TRITD7Av1G208070

Cell cycle organisation > DNA replication > elongation > DNA-tracking platform > PCNA sliding clamp loader complex > component RFC2 (2):
TRITD2Av1G236570, TRITD2Bv1G198610

Cell cycle organisation > DNA replication > elongation > DNA-tracking platform > PCNA sliding clamp loader complex > component RFC3 (2):
TRITD5Av1G216190, TRITD5Bv1G213140

Cell cycle organisation > DNA replication > elongation > DNA-tracking platform > PCNA sliding clamp loader complex > component RFC4 (2):
TRITD5Av1G079160, TRITD5Bv1G068580

Cell cycle organisation > DNA replication > elongation > DNA-tracking platform > PCNA sliding clamp loader complex > component RFC5 (2):
TRITD6Av1G195670, TRITD6Bv1G188780

Identifier: 13.2.3.4.2
Parent bin: Cell cycle organisation > DNA replication > elongation > DNA-tracking platform
Child terms with annotated genes: Cell cycle organisation > DNA replication > elongation > DNA-tracking platform > PCNA sliding clamp loader complex > component RFC1 (2); Cell cycle organisation > DNA replication > elongation > DNA-tracking platform > PCNA sliding clamp loader complex > component RFC2 (2); Cell cycle organisation > DNA replication > elongation > DNA-tracking platform > PCNA sliding clamp loader complex > component RFC3 (2); Cell cycle organisation > DNA replication > elongation > DNA-tracking platform > PCNA sliding clamp loader complex > component RFC4 (2); Cell cycle organisation > DNA replication > elongation > DNA-tracking platform > PCNA sliding clamp loader complex > component RFC5 (2)
